Pathway: DNA replication - Corynebacterium auris
KEGG pathway caui03030
Organism: Corynebacterium auris (Prokaryotes > Bacteria > Actinomycetota > Corynebacterium)
Genes are placed on KEGG's reference pathway by orthology. The organism may not use every step.
Only part of this genome's gene assignments is listed here.
Class: Genetic Information Processing > Replication and repair

## Genes
  ligA (CAURIS_04745): DNA ligase (NAD+) [K01972; EC 6.5.1.2]
  dnaB (CAURIS_10910): replicative DNA helicase [K02314; EC 5.6.2.3]
  dnaG (CAURIS_08195): DNA primase [K02316; EC 2.7.7.101]
  polA (CAURIS_05225): DNA polymerase I [K02335; EC 2.7.7.7]
  dnaE2 (CAURIS_07415): DNA polymerase III subunit alpha [K02337; EC 2.7.7.7]
  dnaN (CAURIS_00010): DNA polymerase III subunit beta [K02338; EC 2.7.7.7]
  CAURIS_08460: hypothetical protein [K02340; EC 2.7.7.7]
  holB (CAURIS_01060): DNA polymerase III subunit delta' [K02341; EC 2.7.7.7]
  polC1 (CAURIS_04870): DNA polymerase III PolC-type [K02342; EC 2.7.7.7]
  dnaX (CAURIS_00795): DNA polymerase III subunit gamma/tau [K02343; EC 2.7.7.7]
  ssb1 (CAURIS_08775): single-strand DNA-binding protein [K03111]
  ssb2 (CAURIS_10920): single-strand DNA-binding protein [K03111]
  rnhB (CAURIS_07110): ribonuclease HII [K03470; EC 3.1.26.4]
  pspB (CAURIS_07930): ribonuclease H / adenosylcobalamin/alpha-ribazole phosphatase [K22316; EC 3.1.26.4, 3.1.3.73]
